Sphingolipid metabolism - Marinivivus vitaminiproducens
KEGG pathway mvp00600
Organism: Marinivivus vitaminiproducens (Prokaryotes > Bacteria > Alphaproteobacteria > Marinivivus)
Derived from the reference map by orthology, which does not show that the pathway is active here.
Only part of this genome's gene assignments is listed here.
Class: Metabolism > Lipid metabolism

## Reactions
  Palmitoyl-CoA => 3-Dehydrosphinganine. Palmitoyl-CoA + L-Serine <=> 3-Dehydrosphinganine + CoA + CO2 (R01281, EC 2.3.1.50). Catalysed by serine palmitoyltransferase: P4R82_13170.
  3-Dehydrosphinganine => Oxidized ceramide. 3-Dehydrosphinganine + Acyl-CoA <=> Oxidized ceramide + CoA (R13552, EC 2.3.1.-). Catalysed by bacterial ceramide synthase: P4R82_13200.
